EMBL GEMs Arsenicicoccus bolidensis DSM 15745, a genome-scale metabolic model of Arsenicicoccus bolidensis DSM 15745: subsystems with one or two reactions
The model file names no subsystems; reactions are grouped by the subsystem or pathway that their identifiers have in BiGG, VMH, KEGG or MetaCyc, so a group may be only a fragment of its pathway.

1. 3-oxoadipyl-CoA thiolase, EC 2.3.1.174
   CoA + 3-Oxoadipyl-CoA => Acetyl-CoA + Succinyl-CoA  (cytosol)
   Genes: WP_029212533.1
Subsystem: Benzoate degradation

1. 4-Aminobutyraldehyde:NAD+ oxidoreductase, EC 1.2.1.3
   4-Aminobutanal + H2O + NADP+ => 4-Aminobutanoate + 2 H+ + NADPH  (cytosol)
   Genes: WP_029212802.1
Subsystem: Urea cycle and metabolism of amino groups

1. Phosphoacetylglucosamine mutase, EC 5.4.2.3
   N-Acetyl-D-glucosamine 6-phosphate <=> N-Acetyl-D-glucosamine 1-phosphate  (cytosol)
   Genes: WP_019286316.1
Subsystem: Aminosugars metabolism

1. Adenylate kinase (d form)
   DAMP + DATP <=> 2 DADP  (cytosol)
   Genes: WP_029211839.1
2. Sulfate adenylyltransferase, EC 2.7.7.4
   ATP + H+ + Sulfate => Adenosine 5'-phosphosulfate + Diphosphate  (cytosol)
   Genes: WP_029210106.1 and WP_034251120.1
Subsystem: Nucleotides

1. Adenosine kinase
   Adenosine + GTP => AMP + GDP + H+  (cytosol)
   Genes: WP_029209967.1
2. Adenosine kinase
   Adenosine + DGTP => AMP + DGDP + H+  (cytosol)
   Genes: WP_029209967.1
Subsystem: Purine synthesis

1. 4 amino 5 hydroxymethyl 2 methylpyrimidine synthetase
   5-amino-1-(5-phospho-D-ribosyl)imidazole + H2O => 4-Amino-5-hydroxymethyl-2-methylpyrimidine + Glycolaldehyde + 0.5 O2 + Phosphate  (cytosol)
2. Biotin synthase, EC 2.8.1.6
   Dethiobiotin + 2 Sulfur => Biotin + H+ + Hydrogen sulfide  (cytosol)
   Genes: WP_029212293.1
Subsystem: Coenzymes and prosthetic groups

1. Phosphoribosylaminoimidazole carboxylase, EC 4.1.1.21
   5-amino-1-(5-phospho-D-ribosyl)imidazole + CO2 <=> 5-amino-1-(5-phospho-D-ribosyl)imidazole-4-carboxylate + H+  (cytosol)
Subsystem: IMP Biosynthesis

1. S-adenosylmethione:2-demthylmenaquinone methyltransferase (menaquinone 8)
   2-Demethylmenaquinone 8 + S-Adenosyl-L-methionine + H+ => S-Adenosyl-L-homocysteine + Menaquinol 8  (cytosol)
   Genes: WP_029211294.1
Subsystem: Ubiquinone Biosynthesis

1. Amylose hydrolysis by alpha-1,4-amylase
   199 H2O + Amylose (n=300 repeat units, alpha-1,4-glc) => 100 D-Glucose + 100 Maltose  (extracellular space)
   Genes: WP_084412763.1
Subsystem: Starch metabolism

1. Cyanophycinase
   2 H2O + Cyanophycin (multi-Larginyl-poli [L--aspartic acid]) polimer (n+2) => L-Arginine + L-Aspartate + Cyanophycin (multi-Larginyl-poli [L--aspartic acid]) polimer (n)  (cytosol)
   Genes: WP_019284835.1
2. Cyanophycin sinthetase
   L-Arginine + L-Aspartate + 2 ATP + Cyanophycin (multi-Larginyl-poli [L--aspartic acid]) polimer (n) => 2 ADP + 2 H+ + 2 Phosphate + Cyanophycin (multi-Larginyl-poli [L--aspartic acid]) polimer (n+2)  (cytosol)
   Genes: WP_029210077.1
Subsystem: cyanophycin metabolism

1. Dihydroneopterin aldolase
   Dihydroneopterin => Glycolaldehyde + 2 Amino 4 hydroxy 6 hydroxymethyl 7 8 dihydropteridine  (cytosol)
   Genes: WP_029212520.1
2. PABB, EC 2.6.1.85
   Chorismate + Ammonium => 4-amino-4-deoxychorismate + H2O  (cytosol)
   Genes: WP_029210148.1
Subsystem: Folate biosynthesis

1. DHORD3, EC 1.3.3.1
   (S)-Dihydroorotate + Menaquinone 6 <=> Orotate + Menaquinol 6  (cytosol)
   Genes: WP_084412341.1
Subsystem: UTP/CTP de novo Synthesis

1. 1,2-Dihydroxy-1,2-dihydrophenylacetyl-CoA Hydratase/Isomerase/Ketothiolase complex
   CoA + 2 H2O + 1,2-Dihydroxy-1,2-dihydrophenylacetyl-CoA => (3S)-3-Hydroxyadipyl-CoA + Acetyl-CoA + H+ + H2  (cytosol)
   Genes: WP_029212310.1 and WP_029212533.1 and WP_084412403.1
Subsystem: Phenylacetyl-CoA pathway

1. GTP cyclohydrolase II
   GTP + 3 H2O => Formate + 2 H+ + Diphosphate + 2 5 Diamino 6 hydroxy 4 5 phosphoribosylamino pyrimidine  (cytosol)
   Genes: WP_029210055.1
2. Diaminohydroxyphosphoribosylaminopyrimidine deaminase
   H+ + H2O + 2 5 Diamino 6 hydroxy 4 5 phosphoribosylamino pyrimidine => 5-Amino-6-(5'-phosphoribosylamino)uracil + Ammonium  (cytosol)
   Genes: WP_029210056.1
Subsystem: Riboflavin metabolism

1. Fatty acid biosynthesis (n-C20:0)
   3 H+ + Malonyl-[acyl-carrier protein] + 2 NADPH + Octadecanoyl-ACP (n-C18:0ACP) => Acyl carrier protein + CO2 + H2O + 2 NADP+ + Eicosanoyl-ACP (n-C20:0)  (cytosol)
Subsystem: Fatty acid synthesis

1. FRDO, EC 1.18.1.2
   NADP+ + Reduced ferredoxin <=> H+ + NADPH + Oxidized ferredoxin  (cytosol)
   Genes: WP_029211261.1 and WP_029211262.1
Subsystem: Respiratory chain

1. Glycine-cleavage complex, EC 1.4.4.2
   Glycine + H+ + Lipoylprotein => CO2 + S Aminomethyldihydrolipoylprotein  (cytosol)
   Genes: WP_029210580.1
Subsystem: Glycine, serine and threonine metabolism

1. Glycine cleavage complex, EC 2.1.2.10
   5,6,7,8-Tetrahydrofolate + S Aminomethyldihydrolipoylprotein => 5,10-Methylenetetrahydrofolate + Ammonium + Dihydrolipolprotein  (cytosol)
   Genes: WP_019284720.1
Subsystem: One carbon pool by folate

1. Glucan hydrolysis by beta-1,4- and beta-1,3 glucosidase
   3 H2O + Beta-1,3/1,4-glucan (Barley, n=4, Glc beta1->3,4 Glc) => 4 D-Glucose  (cytosol)
   Genes: WP_029210913.1 or WP_029212215.1
2. Glucan hydrolysis by beta-1,4- and beta-1,3 glucosidase
   5 H2O + Beta-1,3/1,4-glucan (Barley, n=6, Glc beta1->3,4 Glc) => 6 D-Glucose  (cytosol)
   Genes: WP_029210913.1 or WP_029212215.1
Subsystem: Glucan Metabolism

1. Glycolate oxidase, EC 1.1.3.15
   Glycolate + O2 => Glyoxylate + Hydrogen peroxide  (cytosol)
   Genes: WP_029210627.1 or WP_029211181.1
2. Glyoxylate oxidase
   Glyoxylate + H2O + NAD+ => 2 H+ + NADH + Oxalate  (cytosol)
   Genes: WP_029212802.1
Subsystem: Glyoxylate and dicarboxylate metabolism

1. Glycerate kinase, EC 2.7.1.31
   ATP + (R)-Glycerate => 3-Phospho-D-glycerate + ADP + H+  (cytosol)
   Genes: WP_029209966.1 or WP_029211520.1
2. Glycolate dehydrogenase (NAD), EC 1.1.1.79
   Glyoxylate + H+ + NADH => Glycolate + NAD+  (cytosol)
   Genes: WP_029210509.1
Subsystem: Glyoxylate Metabolism

1. Glycogen hydrolysis by samylases
   1124 H2O + Glycogen (n=1500 repeat units) (glc alpha 1,4/6 glc) => 750 D-Glucose + 375 Maltose  (extracellular space)
   Genes: WP_084412763.1
Subsystem: Glycogen Metabolism

1. Glutathione peridoxase, EC 1.11.1.9
   2 Reduced glutathione + Hydrogen peroxide => Oxidized glutathione + 2 H2O  (cytosol)
   Genes: WP_029211152.1
Subsystem: Glutathione metabolism

1. Hydroxymethylglutaryl-CoA lyase, EC 4.1.3.4
   Hydroxymethylglutaryl CoA => Acetoacetate + Acetyl-CoA  (cytosol)
   Genes: WP_029212488.1
Subsystem: Terpenoid backbone biosynthesis

1. Potassium transport out via proton antiport
   Potassium [cytosol] + H+ [extracellular space] => H+ [cytosol] + Potassium [extracellular space]
   Genes: WP_019286069.1 or WP_019286070.1 or WP_029210476.1
2. Nitrite transport, extracellular
   Nitrite [cytosol] => Nitrite [extracellular space]
   Genes: WP_029212578.1
Subsystem: Channel-type facilitator

1. Laminaribiase
   H2O + Laminaribiose => 2 D-Glucose  (cytosol)
   Genes: WP_029210913.1 or WP_029212215.1
Subsystem: Laminarine Metabolism

1. Mannose 1 phosphate guanylyltransferase, EC 2.7.7.13
   GTP + H+ + D-Mannose 1-phosphate => GDP-D-mannose + Diphosphate  (cytosol)
   Genes: WP_029210712.1
Subsystem: Fructose and mannose metabolism

1. Myo Inositol 1 phosphate synthase, EC 5.5.1.4
   D-Glucose 6-phosphate => 1D-myo-Inositol 1-phosphate  (cytosol)
   Genes: WP_029212171.1
Subsystem: Inositol phosphate metabolism

1. Methylmalonate-semialdehyde dehydrogenase (propanol), EC 1.2.1.87
   CoA + NAD+ + Propanal <=> H+ + NADH + Propanoyl-CoA  (cytosol)
   Genes: WP_029212021.1
Subsystem: 1 2 Propanediol Catabolism

1. Methylmalonate-semialdehyde dehydrogenase (malonic semialdehyde), EC 1.2.1.27
   CoA + Malonate semialdehyde + NAD+ => Acetyl-CoA + CO2 + NADH  (cytosol)
   Genes: WP_029212021.1
Subsystem: Inositol Metabolism

1. MOTS
   Maltoheptaose => Maltooligosyltrehalose  (cytosol)
   Genes: WP_029211056.1
2. MOTH
   H2O + Maltooligosyltrehalose => Maltopentaose + Trehalose  (cytosol)
   Genes: WP_029211055.1
Subsystem: Sugar Metabolism

1. NADH dehydrogenase  Menaquinone 7  no proton
   H+ + NADH + Menaquinone 7 => NAD+ + Menaquinol 7  (cytosol)
   Genes: WP_029212454.1
2. Nitrate reductase
   2 H+ [cytosol] + Nitrate [cytosol] + Menaquinol 7 [cytosol] => H2O [cytosol] + Nitrite [cytosol] + 2 H+ [extracellular space] + Menaquinone 7 [cytosol]
   Genes: WP_029211756.1 and WP_029212579.1
Subsystem: Membrane bioenergetics

1. Nicotinate-mononucleotide adenylyltransferase, EC 6.3.5.1
   ATP + Deamino-NAD+ + L-Glutamine + H2O => AMP + L-Glutamate + H+ + NAD+ + Diphosphate  (cytosol)
   Genes: WP_029210173.1
2. Nicotinamide ribonucleotide phosphohydrolase, EC 3.1.3.5
   H2O + NMN => Phosphate + N Ribosylnicotinamide C11H15N2O5  (cytosol)
Subsystem: NAD Metabolism

1. NAPRTase, EC 2.4.2.11
   H+ + Nicotinate + 5-Phospho-alpha-D-ribose 1-diphosphate => Nicotinate D-ribonucleotide + Diphosphate  (cytosol)
   Genes: WP_084413021.1
Subsystem: Nicotinate and nicotinamide metabolism

1. Nucleoside diphosphate kinase  ATPIDP, EC 2.7.4.6
   ATP + IDP => ADP + ITP  (cytosol)
   Genes: WP_029211186.1
Subsystem: Purine metabolism

1. Ammomnium proton dissociation
   H+ + Ammonia <=> Ammonium  (cytosol)
   Genes: none (spontaneous)
Subsystem: Other

1. Nucleoside-triphosphatase (ATP), EC 3.6.4.9
   ATP + H2O => ADP + H+ + Phosphate  (cytosol)
   Genes: WP_019284898.1 or WP_029210819.1 or WP_029211605.1
2. ATP maintenance requirement, EC 3.6.1.15, 3.6.1.3, 3.6.1.5
   ATP + H2O => ADP + H+ + Phosphate  (cytosol)
   Genes: none (spontaneous)
Subsystem: Biomass and maintenance functions

1. NTRARz
   Nitrate + Reduced thioredoxin => H2O + Nitrite + Oxidized thioredoxin  (cytosol)
   Genes: WP_019284774.1
Subsystem: Nitrite metabolism

1. Outer Membrane Cytochrome Periplasmic Cytochrome redox (electrons in)
   Outer Membrane Cytochrome c type reduced 1(low potential) [extracellular space] + Periplasmic cytochromes c type oxidized [periplasm] => Outer Membrane Cytochrome c type oxidized (low potential) [extracellular space] + Periplasmic cytochromes c type - reduced [periplasm]
Subsystem: Energy Metabolism

1. Oxalate decarboxylase, EC 4.1.1.2
   H+ + Oxalate => CO2 + Formate  (cytosol)
Subsystem: Photorespiration/Glyoxylate Degredation

1. Pyruvate dehydrogenase (lipoamide), EC 1.2.4.1
   H+ + Pyruvate + Lipoamide => CO2 + S-Acetyldihydrolipoamide  (cytosol)
   Genes: WP_029211189.1 or (WP_019286312.1 and WP_029211848.1)
2. Pyruvate dehydrogenase (dihydrolipoamide) reversible, EC 2.3.1.12
   CoA + S-Acetyldihydrolipoamide <=> Acetyl-CoA + Dihydrolipoamide  (cytosol)
Subsystem: Gluconeogenesis

1. Phenylacetyl-CoA oxygenase/reductase
   H2 + O2 + Phenylacetyl-CoA => 1,2-Dihydroxy-1,2-dihydrophenylacetyl-CoA  (cytosol)
   Genes: WP_019284231.1 and WP_029211202.1 and WP_029211203.1 and WP_029211204.1 and WP_029211205.1
Subsystem: Phenylalanine metabolism

1. Polyphosphate kinase
   ATP + Diphosphate => ADP + Inorganic triphosphate  (cytosol)
   Genes: WP_029210525.1 or WP_029211048.1
2. Polyphosphate kinase
   ATP + Phosphate => ADP + Diphosphate  (cytosol)
   Genes: WP_029210525.1
Subsystem: Respiration

1. 4'-Phosphopantothenate:L-cysteine ligase, EC 6.3.2.5
   D-4'-Phosphopantothenate + ATP + L-Cysteine => N-((R)-4-Phosphopantothenoyl)-L-cysteine + AMP + H+ + Diphosphate  (cytosol)
   Genes: WP_029210447.1
Subsystem: CoA Biosynthesis

1. Pyridoxine oxidase, EC 1.4.3.5
   O2 + Pyridoxine => Hydrogen peroxide + Pyridoxal  (cytosol)
   Genes: WP_029211894.1
Subsystem: Vitamin B6 metabolism

1. Pyridoxal oxidase, EC 1.4.3.5
   2 Hydrogen peroxide + Pyridoxamine => 2 H2O + Ammonium + 0.5 O2 + Pyridoxal  (cytosol)
   Genes: WP_029211894.1
Subsystem: Pyridoxine Metabolism

1. Raffinose hydrolyzing enzyme, EC 3.2.1.26
   H2O + Raffinose => D-Fructose + Melibiose  (cytosol)
   Genes: WP_084412903.1
Subsystem: Raffinose Metabolism

1. SHCHCS
   Isochorismate + Succinic semialdehyde => 2-Succinyl-6-hydroxy-2,4-cyclohexadiene-1-carboxylate + Pyruvate  (cytosol)
   Genes: WP_029211300.1
2. SHCHF2
   Fe2+ + Sirohydrochlorin 2 => 2 H+ + Siroheme  (cytosol)
   Genes: WP_029209961.1
Subsystem: Cofactor Metabolism

1. Sucrose-phosphate phosphatase, EC 3.1.3.24
   H2O + Sucrose 6-phosphate => Phosphate + Sucrose  (cytosol)
Subsystem: Glycogen and sucrose metabolism

1. Succinyl-coA reductase (NADPH), EC 1.2.1.76
   H+ + NADPH + Succinyl-CoA <=> CoA + NADP+ + Succinic semialdehyde  (cytosol)
   Genes: WP_029210949.1
Subsystem: Oxidoreduction of electron transfer metabolites

1. Hydrogen peroxide reductase (thioredoxin), EC 1.11.1.16
   Hydrogen peroxide + Reduced thioredoxin => 2 H2O + Oxidized thioredoxin  (cytosol)
   Genes: (WP_019286001.1 and WP_029211615.1) or (WP_029211615.1 and WP_029212917.1)
Subsystem: Cofactor and Prosthetic Group Metabolism

1. Thiaminase, EC 3.5.99.2
   H2O + Thiamin => 4-Amino-5-hydroxymethyl-2-methylpyrimidine + 4-Methyl-5-(2-hydroxyethyl)-thiazole + H+  (cytosol)
   Genes: WP_029210804.1
Subsystem: Thiamine metabolism

1. Tryptophan transaminase, EC 2.6.1.27
   2-Oxoglutarate + L-Tryptophan <=> L-Glutamate + Indolepyruvate  (cytosol)
   Genes: WP_029211518.1 or WP_029212181.1 or WP_029212283.1
Subsystem: Tryptophan metabolism

1. UDP-N-acetyl-D-glucosamine 2-epimerase (Hydrolysis), EC 5.1.3.7
   H2O + UDP-N-acetyl-D-glucosamine => N-Acetyl-D-mannosamine + H+ + UDP  (cytosol)
   Genes: WP_029210278.1
Subsystem: Aminosugar metabolism

1. Exo-xylosidase
   2 H2O + Xylotriose <=> 3 D-Xylose  (cytosol)
   Genes: WP_029210913.1 or WP_029212215.1
2. Exo-xylosidase
   H2O + Xylobiose <=> 2 D-Xylose  (cytosol)
   Genes: WP_029210913.1 or WP_029212215.1
Subsystem: Xylan Metabolism